A KEGG organism pathway
Organism: Pseudarthrobacter chlorophenolicus (Prokaryotes > Bacteria > Actinomycetota > Pseudarthrobacter)
Projected from a reference pathway through KEGG orthologs, so not all of it need apply to this organism.

## Genes
  Achl_2668: preprotein translocase, SecY subunit [K03076]
  Achl_3954: preprotein translocase, SecY subunit [K03076]
  Achl_2708: preprotein translocase, SecE subunit [K03073]
  Achl_4006: preprotein translocase, SecE subunit [K03073]
  Achl_1831: preprotein translocase, SecG subunit [K03075]
  Achl_3953: preprotein translocase, SecG subunit [K03075]
  Achl_2029: protein-export membrane protein SecD [K03072]
  Achl_2028: protein-export membrane protein SecF [K03074]
  Achl_2030: preprotein translocase, YajC subunit [K03210]
  Achl_2751: 60 kDa inner membrane insertion protein [K03217]
  Achl_3934: 60 kDa inner membrane insertion protein [K03217]
  Achl_2437: preprotein translocase, SecA subunit [K03070; EC 7.4.2.8]
  Achl_2229: signal recognition particle protein [K03106; EC 3.6.5.4]
  ffs (Achl_R0008): SRP RNA; RNA component of signal recognitionparti cle [K01983]
  Achl_2234: signal recognition particle-docking protein FtsY [K03110]
  Achl_1926: sec-independent translocation protein mttA/Hcf106 [K03116]
  Achl_2513: conserved hypothetical protein [K03117]
  Achl_1927: Sec-independent protein translocase, TatC subunit [K03118]
  Achl_2217: signal peptidase I [K03100; EC 3.4.21.89]
  Achl_2218: signal peptidase I [K03100; EC 3.4.21.89]
  Achl_2862: signal peptidase I [K03100; EC 3.4.21.89]
  Achl_1580: lipoprotein signal peptidase [K03101; EC 3.4.23.36]
  Achl_0663: peptidase S26B, signal peptidase [K13280; EC 3.4.21.89]
  Achl_2844: peptidase S26B, signal peptidase [K13280; EC 3.4.21.89]
  Achl_2922: peptidase S26B, signal peptidase [K13280; EC 3.4.21.89]
  Achl_4034: peptidase S26B, signal peptidase [K13280; EC 3.4.21.89]

This pathway is Protein export - Pseudarthrobacter chlorophenolicus.
KEGG pathway ach03060
Class: Genetic Information Processing > Folding, sorting and degradation
